# Phytohormone action > abscisic acid > perception and signalling > signal transducer (KEG)

Organism: Lactuca sativa
Source: MapMan bin assignment (PLAZA 5.0)

Genes assigned to this bin (1):
- Lsat_1_v5_gn_7_31581

Identifier: 11.1.2.4
Parent bin: Phytohormone action > abscisic acid > perception and signalling
